Organism: Halopseudomonas bauzanensis. Proteins placed by automatic annotation (unreviewed entries).

Sub-pathway: GMP from XMP (L-Gln route)
Step 1 of 1: GMP synthase (glutamine-hydrolyzing) (EC 6.3.5.2). Genes: guaA (SAMN04487855_1013, A0A1I4K7P7)
  XMP + L-glutamine + ATP + H2O = GMP + L-glutamate + AMP + diphosphate + 2 H(+) [RHEA:11680]

Pathway: GMP biosynthesis (purine metabolism) in Halopseudomonas bauzanensis.
